UDP-alpha-D-glucuronate biosynthesis in Erythrobacter litoralis HTCC2594

Class: Nucleotide-sugar biosynthesis. Proteins placed by automatic annotation (unreviewed entries).

Sub-pathway: UDP-alpha-D-glucuronate from UDP-alpha-D-glucose
Step 1 of 1: UDP-glucose 6-dehydrogenase (EC 1.1.1.22). Genes: ELI_01215 (Q2NDA6)
  UDP-alpha-D-glucose + 2 NAD(+) + H2O = UDP-alpha-D-glucuronate + 2 NADH + 3 H(+) [RHEA:23596]
